Regulon: Cagra.16435s0012 targets
Species: Capsella grandiflora
Database: PlantRegMap
Method: promoter motif matches that lie in conserved elements or pass the FunTFBS conservation filter

Targets with a functional binding site (FunTFBS) (47):
Cagra.4586s0009, Cagra.2969s0006, Cagra.3373s0024, Cagra.0134s0006, Cagra.1671s0294, Cagra.1742s0024, Cagra.8559s0002, Cagra.1261s0018, Cagra.1033s0012, Cagra.0147s0022, Cagra.0993s0103, Cagra.7458s0001, Cagra.1317s0061, Cagra.2622s0049, Cagra.6942s0034, Cagra.6254s0028, Cagra.0430s0034, Cagra.2007s0022, Cagra.0779s0013, Cagra.12113s0007, Cagra.0716s0070, Cagra.0922s0010, Cagra.11502s0011, Cagra.1491s0001, Cagra.0003s0001,
Cagra.0114s0052, Cagra.3542s0012, Cagra.1111s0008, Cagra.0596s0007, Cagra.1735s0007, Cagra.6845s0066, Cagra.2767s0006, Cagra.2564s0020, Cagra.2515s0025, Cagra.3356s0040, Cagra.1725s0077, Cagra.0888s0033, Cagra.6777s0019, Cagra.0342s0027, Cagra.1725s0097, Cagra.3364s0005, Cagra.4348s0003, Cagra.3166s0039, Cagra.0569s0017, Cagra.2515s0026, Cagra.1062s0061, Cagra.1725s0098

Targets with a motif in a conserved element (151):
Cagra.7055s0009, Cagra.1226s0012, Cagra.1317s0068, Cagra.1632s0029, Cagra.3343s0005, Cagra.0753s0014, Cagra.0430s0054, Cagra.3807s0031, Cagra.7250s0006, Cagra.3501s0019, Cagra.0824s0092, Cagra.1561s0054, Cagra.0844s0035, Cagra.1562s0010, Cagra.1629s0058, Cagra.16630s0008, Cagra.1968s0075, Cagra.2991s0007, Cagra.0454s0002, Cagra.3782s0017, Cagra.0568s0014, Cagra.4169s0015, Cagra.2418s0015, Cagra.1226s0053, Cagra.0993s0010,
Cagra.1952s0031, Cagra.0666s0023, Cagra.0753s0013, Cagra.1642s0026, Cagra.2636s0021, Cagra.4003s0031, Cagra.0686s0059, Cagra.0612s0091, Cagra.0179s0044, Cagra.3126s0003, Cagra.3517s0004, Cagra.3467s0049, Cagra.0259s0015, Cagra.3364s0001, Cagra.2492s0001, Cagra.0568s0054, Cagra.1317s0067, Cagra.1681s0053, Cagra.3696s0004, Cagra.5414s0063, Cagra.0086s0004, Cagra.2098s0029, Cagra.1301s0012, Cagra.1629s0011, Cagra.3182s0003,
Cagra.2026s0013, Cagra.1300s0009, Cagra.3704s0005, Cagra.8407s0001, Cagra.4093s0003, Cagra.1317s0018, Cagra.0179s0020, Cagra.0570s0019, Cagra.4686s0007, Cagra.0612s0076, Cagra.0050s0058, Cagra.0993s0069, Cagra.1418s0001, Cagra.2238s0068, Cagra.24523s0002, Cagra.13232s0001, Cagra.16435s0006, Cagra.2471s0055, Cagra.15822s0004, Cagra.3346s0024, Cagra.1517s0004, Cagra.0086s0008, Cagra.3217s0004, Cagra.21986s0008, Cagra.0430s0055,
Cagra.0084s0055, Cagra.0456s0006, Cagra.0578s0078, Cagra.5017s0014, Cagra.1361s0026, Cagra.1629s0057, Cagra.0094s0026, Cagra.1725s0099, Cagra.1629s0059, Cagra.2622s0003, Cagra.2552s0002, Cagra.1914s0024, Cagra.2238s0067, Cagra.0487s0012, Cagra.0534s0021, Cagra.0594s0014, Cagra.3706s0052, Cagra.1225s0042, Cagra.3166s0005, Cagra.0635s0044, Cagra.0622s0005, Cagra.1681s0006, Cagra.1365s0040, Cagra.1062s0024, Cagra.10840s0016,
Cagra.1642s0025, Cagra.1889s0009, Cagra.13025s0012, Cagra.1226s0098, Cagra.0605s0036, Cagra.6943s0020, Cagra.0594s0013, Cagra.12113s0009, Cagra.1226s0001, Cagra.0179s0043, Cagra.2564s0006, Cagra.0487s0014, Cagra.5557s0001, Cagra.0016s0001, Cagra.13025s0011, Cagra.1080s0001, Cagra.3501s0149, Cagra.1511s0001, Cagra.2968s0019, Cagra.1914s0014, Cagra.3706s0051, Cagra.6952s0014, Cagra.1189s0027, Cagra.2515s0031, Cagra.0891s0070,
Cagra.0380s0062, Cagra.5650s0006, Cagra.0090s0027, Cagra.1268s0031, Cagra.3812s0002, Cagra.0301s0024, Cagra.1626s0050, Cagra.12562s0002, Cagra.0342s0008, Cagra.0612s0102, Cagra.3706s0045, Cagra.0612s0071, Cagra.16070s0002, Cagra.0487s0008, Cagra.0050s0056, Cagra.4395s0141, Cagra.0568s0081, Cagra.1504s0036, Cagra.0334s0023, Cagra.0568s0055, Cagra.0578s0009, Cagra.3285s0014, Cagra.1504s0028, Cagra.1226s0013, Cagra.0805s0012,
Cagra.0179s0021
